MapMan bin: Vesicle trafficking > target membrane tethering > TRAPP (Trafficking-Protein-Particle) complexes
Species: Galdieria sulphuraria
Database: MapMan bin assignment (Mercator4 X4, Ensembl Plants 39)
Identifier: 22.7.7
Parent bin: Vesicle trafficking > target membrane tethering
Child terms with annotated genes: Vesicle trafficking > target membrane tethering > TRAPP (Trafficking-Protein-Particle) complexes > TRAPP-I/II/III complex-shared components (7); Vesicle trafficking > target membrane tethering > TRAPP (Trafficking-Protein-Particle) complexes > TRAPP-III complex-specific components (1)

Vesicle trafficking > target membrane tethering > TRAPP (Trafficking-Protein-Particle) complexes > TRAPP-I/II/III complex-shared components (7):
Gasu_08830 Gasu_18350 Gasu_28800 Gasu_44350 Gasu_42190 Gasu_21530 Gasu_14580

Vesicle trafficking > target membrane tethering > TRAPP (Trafficking-Protein-Particle) complexes > TRAPP-III complex-specific components (1):
Gasu_65250
